A KEGG organism pathway
Organism: Geochorda subterranea (Prokaryotes > Bacteria > other Bacillota > Geochorda)
Derived from the reference map by orthology, which does not show that the pathway is active here.
Only part of this genome's gene assignments is listed here.

Genes
  fliG (VLY81_07705): flagellar motor switch protein FliG [K02410]
  fliM (VLY81_11180): flagellar motor switch protein FliM [K02416]
  VLY81_11165: chemotaxis protein CheA [K03407; EC 2.7.13.3]

This pathway is Bacterial chemotaxis - Geochorda subterranea.
KEGG pathway gsc02030
Class: Cellular Processes > Cell motility
